MYH9: predicted functional interactions
Reactome functional interaction network. Organism: Homo sapiens.

- MYH9 has a predicted functional interaction (classifier score) with ACTN1 (0.92), ACTN4 (0.95), ANXA2 (0.88), AP2A1 (0.89), BTF3 (0.89), CFL1 (0.90), CLN5 (0.93), COPS3 (0.91), CTTN (0.90), DSTN (0.89), EPB41L2 (0.91), EPS15 (0.89), FLNA (0.95), FLNB (0.92), GRB2 (0.91), HSP90AB1 (0.90), HSPA1A (0.95), HSPA1B (0.93), HSPA5 (0.92), INF2 (0.88), IQGAP1 (0.95), ISG15 (0.91), JUP (0.89), KIF5B (0.88), KPNA2 (0.88), LIMCH1 (0.88), MYH10 (0.96), MYH14 (0.96), MYL12A (0.98), MYO18A (0.92), MYO1B (0.88), MYO1E (0.93), MYO5B (0.92), MYO6 (0.92), PFN1 (0.88), PIP5K1A (0.89), PLEC (0.89), PPIA (0.88), PRKCE (0.89), RICTOR (0.89), RPA1 (0.88), S100A11 (0.93), SEC16A (0.88), TMOD3 (0.88), TNPO1 (0.88), TPM1 (0.88), TPM4 (0.96), TRIM72 (0.91), TRPM7 (0.91), YWHAZ (0.94).